One subsystem of EMBL GEMs Puniceibacterium sediminis DSM 29052, a genome-scale metabolic model of Puniceibacterium sediminis DSM 29052: 6 reactions and 5 genes.
The model file names no subsystems; reactions are grouped by the subsystem or pathway that their identifiers have in BiGG, VMH, KEGG or MetaCyc, so a group may be only a fragment of its pathway.

1. 4 hydroxyphenylacetate 3 monooxygenase FADH2, EC 1.14.14.9
   FADH2 + O2 + 4-Hydroxyphenylacetate => FAD + H2O + 3-4-Dihydroxyphenylacetate  (cytosol)
   Genes: WP_089272344.1

2. 3 4 dihydroxyphenylacetate 2 3 dioxygenase, EC 1.13.11.15
   O2 + 3-4-Dihydroxyphenylacetate => H+ + 2-Hydroxy-5-carboxymethylmuconate-Semialdehyde  (cytosol)

3. 4 hydroxyphenylacetate 3 monooxygenase nadh, EC 1.14.14.9
   H+ + NADH + O2 + 4-Hydroxyphenylacetate => H2O + NAD+ + 3-4-Dihydroxyphenylacetate  (cytosol)
   Genes: WP_089272344.1 or WP_089272347.1

4. 5 carboxy 2 oxohept 3 enedioate decarboxylation
   H+ + 5-Carboxy-2-oxohept-3-enedioate => CO2 + 2-Hydroxyhepta-2-4-dienedioate  (cytosol)
   Genes: WP_089268538.1 or WP_089271409.1

5. 2hh24dd hydratase
   H2O + 2-Hydroxyhepta-2-4-dienedioate => 4-Hydroxy-2-ketopimelate  (cytosol)

6. 4h2kpi Lyase, EC 4.1.2.52
   4-Hydroxy-2-ketopimelate => Pyruvate + Succinic semialdehyde  (cytosol)
   Genes: WP_089272000.1

Genes: WP_089272000.1, WP_089272344.1, WP_089272347.1, WP_089268538.1, WP_089271409.1

Subsystem: 4 hydroxyphenylacetate catabolism